A KEGG organism pathway
Organism: Escherichia fergusonii (Prokaryotes > Bacteria > Enterobacteria > Escherichia)
Derived from the reference map by orthology, which does not show that the pathway is active here.

Reaction sequence 1:
1) D-Glucose 1-phosphate => dTDP-glucose. dTTP + D-Glucose 1-phosphate <=> Diphosphate + dTDP-glucose (R02328, EC 2.7.7.24). Catalysed by glucose-1-phosphate thymidylyltransferase: rffH (EFER_3715).
2) dTDP-glucose => dTDP-4-oxo-6-deoxy-D-glucose. dTDP-glucose <=> dTDP-4-oxo-6-deoxy-D-glucose + H2O (R06513, EC 4.2.1.46). Catalysed by dTDP-glucose 4,6-dehydratase: rffG (EFER_3716).
3) dTDP-4-oxo-6-deoxy-D-glucose => dTDP-4-amino-4,6-dideoxy-D-galactose. dTDP-4-amino-4,6-dideoxy-D-galactose + 2-Oxoglutarate <=> dTDP-4-oxo-6-deoxy-D-glucose + L-Glutamate (R04438, EC 2.6.1.59). Catalysed by dTDP-4-amino-4,6-dideoxygalactose transaminase: rffA (EFER_3713).
4) dTDP-4-amino-4,6-dideoxy-D-galactose => dTDP-4-acetamido-4,6-dideoxy-alpha-D-galactose. Acetyl-CoA + dTDP-4-amino-4,6-dideoxy-D-galactose <=> CoA + dTDP-4-acetamido-4,6-dideoxy-alpha-D-galactose (R10142, EC 2.3.1.210). Catalysed by dTDP-4-amino-4,6-dideoxy-D-galactose acyltransferase: rffC (EFER_3714).

Reaction sequence 2:
1) GDP-mannose => GDP-4-dehydro-6-deoxy-D-mannose. GDP-mannose <=> GDP-4-dehydro-6-deoxy-D-mannose + H2O (R00888, EC 4.2.1.47). Catalysed by GDPmannose 4,6-dehydratase: gmd (EFER_2137), gmd (EFER_2118).
2) GDP-4-dehydro-6-deoxy-D-mannose => GDP-L-fucose. GDP-L-fucose + NADP+ <=> GDP-4-dehydro-6-deoxy-D-mannose + NADPH + H+ (R05692, EC 1.1.1.271). Catalysed by GDP-L-fucose synthase: fcl (EFER_2136), fcl (EFER_2117).

Reaction sequence 3:
1) UDP-N-acetyl-alpha-D-glucosamine <=> UDP-N-acetyl-D-mannosamine (R00420, EC 5.1.3.14). Catalysed by UDP-N-acetylglucosamine 2-epimerase (non-hydrolysing): rffE (EFER_3718).
2) UDP-N-acetyl-D-mannosamine => UDP-N-acetyl-D-mannosaminouronate. UDP-N-acetyl-D-mannosamine + 2 NAD+ + H2O <=> UDP-N-acetyl-D-mannosaminouronate + 2 NADH + 2 H+ (R03317, EC 1.1.1.336). Catalysed by UDP-N-acetyl-D-mannosaminuronic acid dehydrogenase: rffD (EFER_3717).

Further reactions:
UDP-glucose => UDP-glucuronate. UDP-glucose + H2O + 2 NAD+ <=> UDP-glucuronate + 2 NADH + 2 H+ (R00286, EC 1.1.1.22). Catalysed by UDPglucose 6-dehydrogenase: ugd (EFER_2111).
D-Mannose 1-phosphate <=> GDP-mannose. GTP + D-Mannose 1-phosphate <=> Diphosphate + GDP-mannose (R00885, EC 2.7.7.13). Catalysed by mannose-1-phosphate guanylyltransferase: cpsB (EFER_2133), EFER_2115.
D-Glucose 1-phosphate <=> UDP-glucose. UTP + D-Glucose 1-phosphate <=> Diphosphate + UDP-glucose (R00289, EC 2.7.7.9). Catalysed by UTP--glucose-1-phosphate uridylyltransferase: galU (EFER_1719), galF (EFER_2126).
N-Acetyl-alpha-D-glucosamine 1-phosphate => UDP-N-acetyl-alpha-D-glucosamine. UTP + N-Acetyl-alpha-D-glucosamine 1-phosphate <=> Diphosphate + UDP-N-acetyl-alpha-D-glucosamine (R00416, EC 2.7.7.23). Catalysed by bifunctional UDP-N-acetylglucosamine pyrophosphorylase / glucosamine-1-phosphate N-acetyltransferase: glmU (EFER_4028).

Other genes on the map:
galE (EFER_2350): UDP-galactose-4-epimerase [K01784; EC 5.1.3.2]
manA (EFER_1424): mannose-6-phosphate isomerase [K01809; EC 5.3.1.8]
cpsG (EFER_2132): phosphomannomutase [K01840; EC 5.4.2.8]
cpsG (EFER_2114): phosphomannomutase [K01840; EC 5.4.2.8]

This pathway is O-Antigen nucleotide sugar biosynthesis - Escherichia fergusonii.
KEGG pathway efe00541
Class: Metabolism > Glycan biosynthesis and metabolism

Modules complete in this genome:
CMP-KDO biosynthesis, ribulose-5P => CMP-KDO (M00063)
ADP-LDmanHep biosynthesis, sedoheptulose-7P => ADP-LDmanHep (M00064)
Und-P-alpha-L-Ara4N biosynthesis, UDP-Glc => UDP-L-Ara4FN => Und-P-alpha-L-Ara4N (M00761)
GDP-L-Fuc biosynthesis, GDP-Man => GDP-L-Fuc (M01016)
UDP-ManNAcA biosynthesis, UDP-GlcNAc => UDP-ManNAcA (M01014)
dTDP-D-Fuc4NAc biosynthesis, Glc-1P => dTDP-D-Fuc4NAc (M01025)
